# One carbon pool by folate - Flavobacterium indicum
KEGG pathway fin00670
Organism: Flavobacterium indicum (Prokaryotes > Bacteria > Bacteroidota > Flavobacterium)
The steps and any description are KEGG's general ones. This genome's genes are matched to them by orthology.
Class: Metabolism > Metabolism of cofactors and vitamins

## Methionine degradation (module M00035, complete in this genome)
1. L-Methionine => S-Adenosyl-L-methionine. Orthophosphate + Diphosphate + S-Adenosyl-L-methionine <=> ATP + L-Methionine + H2O (R00177, EC 2.5.1.6). Catalysed by S-adenosylmethionine synthetase: metK (KQS_02410).
2. S-Adenosyl-L-methionine => S-Adenosyl-L-homocysteine. S-Adenosyl-L-methionine + DNA cytosine <=> S-Adenosyl-L-homocysteine + 5-Methylcytosine in DNA (R04858, EC 2.1.1.37). Catalysed by DNA (cytosine-5)-methyltransferase 1: hpaIIM (KQS_01365).
3. S-Adenosyl-L-homocysteine => L-Homocysteine. S-Adenosyl-L-homocysteine + H2O <=> Adenosine + L-Homocysteine (R00192, EC 3.13.2.1). Catalysed by adenosylhomocysteinase: ahcY (KQS_02140).
4. L-Serine + L-Homocysteine => L-Cystathionine. L-Serine + L-Homocysteine <=> L-Cystathionine + H2O (R01290, EC 4.2.1.22). Catalysed by cystathionine beta-synthase: KQS_10835, KQS_10900.

## C1-unit interconversion, prokaryotes (module M00140, partly present)
1. Tetrahydrofolate <=> 5,10-Methylenetetrahydrofolate. 5,10-Methylenetetrahydrofolate + Glycine + H2O <=> Tetrahydrofolate + L-Serine (R00945, EC 2.1.2.1). Catalysed by glycine hydroxymethyltransferase: glyA (KQS_05670).
2. 5,10-Methylenetetrahydrofolate <=> 5,10-Methenyltetrahydrofolate. 5,10-Methylenetetrahydrofolate + NADP+ <=> 5,10-Methenyltetrahydrofolate + NADPH (R01220, EC 1.5.1.5). Catalysed by methylenetetrahydrofolate dehydrogenase (NADP+) / methenyltetrahydrofolate cyclohydrolase: folD (KQS_10295).
3. 5,10-Methenyltetrahydrofolate <=> 10-Formyltetrahydrofolate. 5,10-Methenyltetrahydrofolate + H2O <=> 10-Formyltetrahydrofolate + H+ (R01655, EC 3.5.4.9). Catalysed by methylenetetrahydrofolate dehydrogenase (NADP+) / methenyltetrahydrofolate cyclohydrolase: folD.
4. 10-Formyltetrahydrofolate <=> Tetrahydrofolate. Reaction R00943. No gene is listed for this step.

## Further reactions
* L-Cystathionine => L-Cysteine. L-Cystathionine + H2O <=> L-Cysteine + Ammonia + 2-Oxobutanoate (R01001, EC 4.4.1.1). Catalysed by cystathionine gamma-lyase: KQS_00460.
* 5-Methyltetrahydrofolate <=> Tetrahydrofolate. 5-Methyltetrahydrofolate + L-Homocysteine <=> Tetrahydrofolate + L-Methionine (R00946, EC 2.1.1.13). Catalysed by 5-methyltetrahydrofolate--homocysteine methyltransferase: KQS_02445, KQS_02455.
* Tetrahydrofolate <=> 5,10-Methylenetetrahydrofolate. [Protein]-S8-aminomethyldihydrolipoyllysine + Tetrahydrofolate <=> Dihydrolipoylprotein + 5,10-Methylenetetrahydrofolate + Ammonia (R04125, EC 2.1.2.10). Catalysed by glycine cleavage system T protein (aminomethyltransferase): gcvT (KQS_04100).
* 5,10-Methylenetetrahydrofolate <=> Dihydrofolate. dUMP + 5,10-Methylenetetrahydrofolate <=> Dihydrofolate + dTMP (R02101, EC 2.1.1.45). Catalysed by thymidylate synthase: thyA (KQS_02360).
* Dihydrofolate <=> Tetrahydrofolate. Tetrahydrofolate + NAD+ <=> Dihydrofolate + NADH + H+ (R00936, EC 1.5.1.3). Catalysed by dihydrofolate reductase: dfrA (KQS_02370).
* Dihydrofolate <=> Tetrahydrofolate. Tetrahydrofolate + NADP+ <=> Dihydrofolate + NADPH + H+ (R00939, EC 1.5.1.3). Catalysed by dihydrofolate reductase: dfrA.
* 5,10-Methylenetetrahydrofolate => 5-Methyltetrahydrofolate. 5-Methyltetrahydrofolate + NAD+ <=> 5,10-Methylenetetrahydrofolate + NADH + H+ (R07168, EC 1.5.1.54). Catalysed by methylenetetrahydrofolate reductase (NADH): metF (KQS_02460).
* 5,10-Methenyltetrahydrofolate => Folinic acid. Folinic acid <=> 5,10-Methenyltetrahydrofolate + H2O (R02300, EC 2.1.2.10). Catalysed by glycine cleavage system T protein (aminomethyltransferase): gcvT.
* Folinic acid => 5,10-Methenyltetrahydrofolate. ATP + Folinic acid + H+ <=> ADP + Orthophosphate + 5,10-Methenyltetrahydrofolate (R02301, EC 6.3.3.2). Catalysed by 5-formyltetrahydrofolate cyclo-ligase: ygfA (KQS_13580).
* 5,10-Methenyltetrahydrofolate => Tetrahydrofolate. 5'-Phosphoribosylglycinamide + 5,10-Methenyltetrahydrofolate + H2O <=> 5'-Phosphoribosyl-N-formylglycinamide + Tetrahydrofolate (R04326, EC 2.1.2.2). Catalysed by phosphoribosylglycinamide formyltransferase 1: purN (KQS_13510).
* 10-Formyltetrahydrofolate <=> Tetrahydrofolate. 10-Formyltetrahydrofolate + 5'-Phosphoribosylglycinamide <=> Tetrahydrofolate + 5'-Phosphoribosyl-N-formylglycinamide (R04325, EC 2.1.2.2). Catalysed by phosphoribosylglycinamide formyltransferase 1: purN.
* 10-Formyltetrahydrofolate <=> Tetrahydrofolate. 10-Formyltetrahydrofolate + 1-(5'-Phosphoribosyl)-5-amino-4-imidazolecarboxamide <=> Tetrahydrofolate + 1-(5'-Phosphoribosyl)-5-formamido-4-imidazolecarboxamide (R04560, EC 2.1.2.3). Catalysed by phosphoribosylaminoimidazolecarboxamide formyltransferase / IMP cyclohydrolase: purH (KQS_02250).
* Folate => Tetrahydrofolate. Tetrahydrofolate + 2 NAD+ <=> Folate + 2 NADH + 2 H+ (R00937, EC 1.5.1.3). Catalysed by dihydrofolate reductase: dfrA.
* Folate => Tetrahydrofolate. Tetrahydrofolate + 2 NADP+ <=> Folate + 2 NADPH + 2 H+ (R00940, EC 1.5.1.3). Catalysed by dihydrofolate reductase: dfrA.
* Folate <=> Dihydrofolate. Dihydrofolate + NAD+ <=> Folate + NADH + H+ (R02235, EC 1.5.1.3). Catalysed by dihydrofolate reductase: dfrA.
* Folate <=> Dihydrofolate. Dihydrofolate + NADP+ <=> Folate + NADPH + H+ (R02236, EC 1.5.1.3). Catalysed by dihydrofolate reductase: dfrA.

## Other genes on the map
* gcvP (KQS_02625): Glycine dehydrogenase (decarboxylating) [K00281; EC 1.4.4.2]
* lpdA1 (KQS_04140): Dihydrolipoyl dehydrogenase [K00382; EC 1.8.1.4]
* lpdA2 (KQS_07390): Dihydrolipoyl dehydrogenase [K00382; EC 1.8.1.4]
* gcvH (KQS_01785): Glycine cleavage system H protein [K02437]

## Modules complete in this genome
* Methionine degradation (M00035)
* Cysteine biosynthesis, homocysteine + serine => cysteine (M00338)
* Glycine cleavage system (M00621)
